1-deoxy-D-xylulose 5-phosphate biosynthesis in Pedobacter rhizosphaerae

Class: Metabolic intermediate biosynthesis. Proteins placed by automatic annotation (unreviewed entries).

Sub-pathway: 1-deoxy-D-xylulose 5-phosphate from D-glyceraldehyde 3-phosphate and pyruvate
Step 1 of 1: 1-deoxy-D-xylulose-5-phosphate synthase (EC 2.2.1.7). Genes: dxs (SAMN04488023_12731, A0A1H9U4F4)
  D-glyceraldehyde 3-phosphate + pyruvate + H(+) = 1-deoxy-D-xylulose 5-phosphate + CO2 [RHEA:12605]
